Pathway: Cationic antimicrobial peptide (CAMP) resistance - Cytobacillus solani
KEGG pathway csoa01503
Organism: Cytobacillus solani (Prokaryotes > Bacteria > Bacilli > Cytobacillus)
The steps and any description are KEGG's general ones. This genome's genes are matched to them by orthology.
Only part of this genome's gene assignments is listed here.
Class: Human Diseases > Drug resistance: antimicrobial

Cationic antimicrobial peptides (CAMPs) play an important role in host defense against microbial infection and are key components of the innate immune response. These are found among all classes of life ranging from prokaryotes to humans. In addition to the natural peptides, thousands of synthetic variants have been produced. CAMPs weaken the integrity of the bacterial inner and outer membranes and subsequently kill bacterial cells. On the other hand, bacteria have developed a number of mechanisms against CAMPs. These resistance mechanisms include decreased affinity to CAMPs by substitution of anionic cell surface constituents with cationic molecules; biosynthesis and crosslinking of cell envelope components; external trapping mechanisms that bind or neutralize the CAMPs by direct secretion of proteins, or the release of CAMPs binding molecules from the host cell surface; membrane efflux pumps; and production of peptidases.

Genes:
- cwlD (LIS82_00890): N-acetylmuramoyl-L-alanine amidase CwlD [K01448; EC 3.5.1.28]
- LIS82_05125: N-acetylmuramoyl-L-alanine amidase [K01448; EC 3.5.1.28]
- LIS82_08990: N-acetylmuramoyl-L-alanine amidase [K01448; EC 3.5.1.28]
- LIS82_04055: trypsin-like peptidase domain-containing protein [K04771; EC 3.4.21.107]
- LIS82_09885: efflux RND transporter permease subunit [K18138]
